Organism: Paraplanobispora takensis. Proteins placed by automatic annotation (unreviewed entries).

Member: 5-amino-6-(D-ribitylamino)uracil--L-tyrosine 4-hydroxyphenyl transferase (EC 2.5.1.147); 7,8-didemethyl-8-hydroxy-5-deazariboflavin synthase (EC 4.3.1.32). Genes: fbiC (Pta02_29060, A0A8J3SVC4)
  5-amino-6-(D-ribitylamino)uracil + L-tyrosine + S-adenosyl-L-methionine = 5-amino-5-(4-hydroxybenzyl)-6-(D-ribitylimino)-5,6-dihydrouracil + 2-iminoacetate + 5'-deoxyadenosine + L-methionine + H(+) [RHEA:55200]
  5-amino-5-(4-hydroxybenzyl)-6-(D-ribitylimino)-5,6-dihydrouracil + S-adenosyl-L-methionine = 7,8-didemethyl-8-hydroxy-5-deazariboflavin + 5'-deoxyadenosine + L-methionine + NH4(+) + H(+) [RHEA:55204]

Pathway: coenzyme F0 biosynthesis (cofactor biosynthesis) in Paraplanobispora takensis.
